# Alanine, aspartate and glutamate metabolism - Enterobacter huaxiensis
KEGG pathway ehu00250
Organism: Enterobacter huaxiensis (Prokaryotes > Bacteria > Enterobacteria > Enterobacter)
Derived from the reference map by orthology, which does not show that the pathway is active here.
Class: Metabolism > Amino acid metabolism

[GABA (gamma-Aminobutyrate) shunt (module M00027, partly present)]
1. L-Glutamate => 4-Aminobutanoate. Reaction R00261. No gene is listed for this step.
2. 4-Aminobutanoate <=> Succinate semialdehyde. 4-Aminobutanoate + 2-Oxoglutarate <=> Succinate semialdehyde + L-Glutamate (R01648, EC 2.6.1.19). Catalysed by 4-aminobutyrate aminotransferase: D5067_0001450.
3. Succinate semialdehyde => Succinate. Succinate semialdehyde + NAD+ + H2O <=> Succinate + NADH + H+ (R00713, EC 1.2.1.16, 1.2.1.24). Catalysed by succinate-semialdehyde dehydrogenase / glutarate-semialdehyde dehydrogenase: D5067_0002425, D5067_0020085; succinate-semialdehyde dehydrogenase: D5067_0011870. Alternatively: Succinate semialdehyde + NADP+ + H2O <=> Succinate + NADPH + H+ (R00714, EC 1.2.1.16, 1.2.1.79). Catalysed by succinate-semialdehyde dehydrogenase / glutarate-semialdehyde dehydrogenase: D5067_0002425, D5067_0020085; succinate-semialdehyde dehydrogenase: D5067_0011870.

[Further reactions]
  L-Glutamate <=> Ammonia + 2-Oxoglutarate. L-Glutamate + NADP+ + H2O <=> 2-Oxoglutarate + Ammonia + NADPH + H+ (R00248, EC 1.4.1.13, 1.4.1.4). Catalysed by glutamate dehydrogenase (NADP+): D5067_0013775; glutamate synthase (NADPH) large chain: gltB (D5067_0002535); glutamate synthase (NADPH) small chain: D5067_0002530.
  L-Glutamine + 2-Oxoglutarate => L-Glutamate. 2 L-Glutamate + NADP+ <=> L-Glutamine + 2-Oxoglutarate + NADPH + H+ (R00114, EC 1.4.1.13). Catalysed by glutamate synthase (NADPH) large chain: gltB; glutamate synthase (NADPH) small chain: D5067_0002530.
  L-Glutamate => L-Glutamine. ATP + L-Glutamate + Ammonia <=> ADP + Orthophosphate + L-Glutamine (R00253, EC 6.3.1.2). Catalysed by glutamine synthetase: D5067_0023145.
  L-Glutamine => Ammonia + L-Glutamate. L-Glutamine + H2O <=> L-Glutamate + Ammonia (R00256, EC 3.5.1.2, 6.3.5.5). Catalysed by glutaminase: glsB (D5067_0011860); carbamoyl-phosphate synthase large subunit: carB (D5067_0019460); carbamoyl-phosphate synthase small subunit: carA (D5067_0019465).
  L-Glutamine => Carbamoyl phosphate. 2 ATP + L-Glutamine + HCO3- + H2O <=> 2 ADP + Orthophosphate + L-Glutamate + Carbamoyl phosphate (R00575, EC 6.3.5.5). Catalysed by carbamoyl-phosphate synthase large subunit: carB; carbamoyl-phosphate synthase small subunit: carA.
  2-Oxoglutaramate => 2-Oxoglutarate. 2-Oxoglutaramate + H2O <=> 2-Oxoglutarate + Ammonia (R00269, EC 3.5.1.3). Catalysed by omega-amidase: D5067_0018435.
  L-Glutamine => D-Glucosamine 6-phosphate. L-Glutamine + D-Fructose 6-phosphate <=> L-Glutamate + D-Glucosamine 6-phosphate (R00768, EC 2.6.1.16). Catalysed by glutamine---fructose-6-phosphate transaminase (isomerizing): glmS (D5067_0023375).
  L-Glutamine => 5-Phosphoribosylamine. 5-Phosphoribosylamine + Diphosphate + L-Glutamate <=> L-Glutamine + 5-Phospho-alpha-D-ribose 1-diphosphate + H2O (R01072, EC 2.4.2.14). Catalysed by amidophosphoribosyltransferase: purF (D5067_0007130).
  (S)-1-Pyrroline-5-carboxylate <=> L-Glutamate. (S)-1-Pyrroline-5-carboxylate + NAD+ + 2 H2O <=> L-Glutamate + NADH + H+ (R00707, EC 1.2.1.88). Catalysed by RHH-type transcriptional regulator, proline utilization regulon repressor / proline dehydrogenase / delta 1-pyrroline-5-carboxylate dehydrogenase: putA (D5067_0014520).
  (S)-1-Pyrroline-5-carboxylate <=> L-Glutamate. (S)-1-Pyrroline-5-carboxylate + NADP+ + 2 H2O <=> L-Glutamate + NADPH + H+ (R00708, EC 1.2.1.88). Catalysed by RHH-type transcriptional regulator, proline utilization regulon repressor / proline dehydrogenase / delta 1-pyrroline-5-carboxylate dehydrogenase: putA.
  L-Alanine <=> Pyruvate. L-Alanine + 2-Oxoglutarate <=> Pyruvate + L-Glutamate (R00258, EC 2.6.1.2). Catalysed by alanine-synthesizing transaminase: D5067_0007265.
  2-Oxosuccinamate => Oxaloacetate. 2-Oxosuccinamate + H2O <=> Oxaloacetate + Ammonia (R00348, EC 3.5.1.3). Catalysed by omega-amidase: D5067_0018435.
  L-Aspartate <=> Oxaloacetate. L-Aspartate + 2-Oxoglutarate <=> Oxaloacetate + L-Glutamate (R00355, EC 2.6.1.1). Catalysed by aspartate aminotransferase: D5067_0015100.
  L-Aspartate => Oxaloacetate. L-Aspartate + H2O + Oxygen <=> Oxaloacetate + Ammonia + Hydrogen peroxide (R00357, EC 1.4.3.16). Catalysed by L-aspartate oxidase: nadB (D5067_0006045).
  L-Aspartate => L-Asparagine. ATP + L-Aspartate + Ammonia <=> AMP + Diphosphate + L-Asparagine (R00483, EC 6.3.1.1). Catalysed by aspartate--ammonia ligase: asnA (D5067_0023295).
  L-Asparagine => L-Aspartate. L-Asparagine + H2O <=> L-Aspartate + Ammonia (R00485, EC 3.5.1.1). Catalysed by L-asparaginase: ansA (D5067_0013800); L-asparaginase / beta-aspartyl-peptidase: iaaA (D5067_0015710).
  L-Aspartate => Fumarate. L-Aspartate <=> Fumarate + Ammonia (R00490, EC 4.3.1.1). Catalysed by aspartate ammonia-lyase: aspA (D5067_0021190).
  L-Aspartate <=> D-Aspartate (R00491, EC 5.1.1.13). Catalysed by aspartate racemase: D5067_0020980.
  L-Aspartate <=> L-Asparagine. ATP + L-Aspartate + L-Glutamine + H2O <=> AMP + Diphosphate + L-Asparagine + L-Glutamate (R00578, EC 6.3.5.4). Catalysed by asparagine synthase (glutamine-hydrolysing): D5067_0016475.
  L-Aspartate => N6-(1,2-Dicarboxyethyl)-AMP. GTP + IMP + L-Aspartate <=> GDP + Orthophosphate + N6-(1,2-Dicarboxyethyl)-AMP (R01135, EC 6.3.4.4). Catalysed by adenylosuccinate synthase: D5067_0021000.
  N6-(1,2-Dicarboxyethyl)-AMP => Fumarate. N6-(1,2-Dicarboxyethyl)-AMP <=> Fumarate + AMP (R01083, EC 4.3.2.2). Catalysed by adenylosuccinate lyase: purB (D5067_0013965).
  L-Aspartate => N-Carbamoyl-L-aspartate. Carbamoyl phosphate + L-Aspartate <=> Orthophosphate + N-Carbamoyl-L-aspartate (R01397, EC 2.1.3.2). Catalysed by aspartate carbamoyltransferase catalytic subunit: pyrB (D5067_0020515); aspartate carbamoyltransferase regulatory subunit: pyrI (D5067_0020520).
  L-Aspartate => N-(L-Arginino)succinate. ATP + L-Citrulline + L-Aspartate <=> AMP + Diphosphate + N-(L-Arginino)succinate (R01954, EC 6.3.4.5). Catalysed by argininosuccinate synthase: argG (D5067_0002780).
  N-(L-Arginino)succinate => Fumarate. N-(L-Arginino)succinate <=> Fumarate + L-Arginine (R01086, EC 4.3.2.1). Catalysed by argininosuccinate lyase: argH (D5067_0022675).

[Compounds on the reference map, across all species]
Ammonia; Pyruvate; L-Glutamate; 2-Oxoglutarate; Oxaloacetate; L-Alanine; Succinate; L-Aspartate; L-Glutamine; Fumarate; L-Asparagine; Citrate; Carbamoyl phosphate; Succinate semialdehyde; 4-Aminobutanoate; D-Glucosamine 6-phosphate; D-Aspartate; N-Carbamoyl-L-aspartate; 2-Oxoglutaramate; N-Acetyl-L-aspartate; 2-Oxosuccinamate; 5-Phosphoribosylamine; N-(L-Arginino)succinate; N6-(1,2-Dicarboxyethyl)-AMP; (S)-1-Pyrroline-5-carboxylate; N-Acetylaspartylglutamate; beta-Citryl-L-glutamate; N-Acetylaspartylglutamylglutamate

[Related pathways]
  Glycolysis / Gluconeogenesis; Citrate cycle (TCA cycle); Arginine biosynthesis; Purine metabolism; Pyrimidine metabolism; Glycine, serine and threonine metabolism; Monobactam biosynthesis; Lysine biosynthesis; Arginine and proline metabolism; Histidine metabolism; beta-Alanine metabolism; Cyanoamino acid metabolism; D-Amino acid metabolism; Glutathione metabolism; Amino sugar and nucleotide sugar metabolism; Pyruvate metabolism; Glyoxylate and dicarboxylate metabolism; Butanoate metabolism; C5-Branched dibasic acid metabolism; Nicotinate and nicotinamide metabolism; Pantothenate and CoA biosynthesis; Porphyrin metabolism; Nitrogen metabolism
